A KEGG organism pathway
Organism: Weissella diestrammenae (Prokaryotes > Bacteria > Bacilli > Weissella)
The steps and any description are KEGG's general ones. This genome's genes are matched to them by orthology.

## Genes
H9L19_00100: hypothetical protein [K03076]
secY (H9L19_02735): preprotein translocase subunit SecY [K03076]
secE (H9L19_03135): preprotein translocase subunit SecE [K03073]
secG (H9L19_05295): preprotein translocase subunit SecG [K03075]
yajC (H9L19_07300): preprotein translocase subunit YajC [K03210]
H9L19_03635: membrane protein insertase YidC [K03217]
yidC (H9L19_08090): membrane protein insertase YidC [K03217]
H9L19_00125: DEAD/DEAH box helicase [K03070; EC 7.4.2.8]
secA (H9L19_02405): preprotein translocase subunit SecA [K03070; EC 7.4.2.8]
ffh (H9L19_07610): signal recognition particle protein [K03106; EC 3.6.5.4]
ffs (H9L19_04295): signal recognition particle sRNA small type [K01983]
ftsY (H9L19_07600): signal recognition particle-docking protein FtsY [K03110]
lepB (H9L19_03630): signal peptidase I [K03100; EC 3.4.21.89]

This pathway is Protein export - Weissella diestrammenae.
KEGG pathway wdi03060
Class: Genetic Information Processing > Folding, sorting and degradation
